EMBL GEMs Akkermansia glycaniphila: Nucleotide Metabolism
Organism: Akkermansia glycaniphila
4 reactions and 4 genes.
The model file names no subsystems; reactions are grouped by the subsystem or pathway that their identifiers have in BiGG, VMH, KEGG or MetaCyc, so a group may be only a fragment of its pathway.

reaction | equation | compartment | EC | gene rule | PMID
Adenylate kinase (Inorganic triphosphate) | AMP + Inorganic triphosphate ⇌ ADP + Diphosphate | cytosol | 2.7.4.3 | WP_067774628.1 | -
CMP deaminase | CMP + H+ + H2O → Ammonium + UMP | cytosol | 3.5.4.12 | WP_067777224.1 | -
CTP synthase  NH3 | ATP + Ammonium + UTP → ADP + CTP + 2 H+ + Phosphate | cytosol | 6.3.4.2 | WP_067772741.1 | -
5-Methylcytosine aminohydrolase | H+ + H2O + 5-Methylcytosine ⇌ Ammonium + Thymine | cytosol | 3.5.4.1 | WP_067771839.1 | -